Thiamine metabolism - Metarhizium acridum
KEGG pathway maw00730
Organism: Metarhizium acridum (Eukaryotes > Fungi > Ascomycetes > Sordariomycetes)
Derived from the reference map by orthology, which does not show that the pathway is active here.
Class: Metabolism > Metabolism of cofactors and vitamins

## Thiamine biosynthesis, pyridoxal-5P => TMP/thiamine/TPP (module M00898, partly present)
1. Glycine + NAD+ => ADP-5-ethyl-4-methylthiazole-2-carboxylate. NAD+ + Glycine + [Protein]-L-cysteine <=> ADP-5-ethyl-4-methylthiazole-2-carboxylate + Nicotinamide + [Protein]-dehydroalanine + 3 H2O (R10685, EC 2.4.2.60). Catalysed by cysteine-dependent adenosine diphosphate thiazole synthase: THI4_1 (19245497).
2. ADP-5-ethyl-4-methylthiazole-2-carboxylate => 2-(2-Carboxy-4-methylthiazol-5-yl)ethyl phosphate. Reaction R10711. No gene is listed for this step.
3. New starting compound: Pyridoxal phosphate => 4-Amino-2-methyl-5-(phosphooxymethyl)pyrimidine. Pyridoxal phosphate + L-Histidine <=> 4-Amino-2-methyl-5-(phosphooxymethyl)pyrimidine (R10686). Catalysed by pyrimidine precursor biosynthesis enzyme: nmt1_1 (19245876).
4. 4-Amino-2-methyl-5-(phosphooxymethyl)pyrimidine => 4-Amino-5-hydroxymethyl-2-methylpyrimidine diphosphate. Reaction R04509. No gene is listed for this step.
5. 4-Amino-5-hydroxymethyl-2-methylpyrimidine diphosphate + 2-(2-Carboxy-4-methylthiazol-5-yl)ethyl phosphate => Thiamin monophosphate. 4-Amino-5-hydroxymethyl-2-methylpyrimidine diphosphate + 2-(2-Carboxy-4-methylthiazol-5-yl)ethyl phosphate <=> Thiamin monophosphate + Diphosphate + CO2 (R10712, EC 2.5.1.3). Catalysed by thiamine-phosphate diphosphorylase / hydroxyethylthiazole kinase: THI6 (19244915).
6. Thiamin monophosphate => Thiamine. Thiamin monophosphate + H2O <=> Thiamine + Orthophosphate (R02135, EC 3.1.3.1, 3.1.3.2). Catalysed by alkaline phosphatase: PHO8 (19245982), J3458_021844 (19249900); acid phosphatase: J3458_008967 (19249380), J3458_013451 (19251813).
7. Thiamine => Thiamin diphosphate. ATP + Thiamine <=> AMP + Thiamin diphosphate (R00619, EC 2.7.6.2). Catalysed by thiamine pyrophosphokinase: THI80_1 (19251679).

## Further reactions
* 5-(2-Hydroxyethyl)-4-methylthiazole => 4-Methyl-5-(2-phosphooxyethyl)thiazole. ATP + 5-(2-Hydroxyethyl)-4-methylthiazole <=> ADP + 4-Methyl-5-(2-phosphooxyethyl)thiazole (R04448, EC 2.7.1.50). Catalysed by thiamine-phosphate diphosphorylase / hydroxyethylthiazole kinase: THI6.
* 4-Amino-5-hydroxymethyl-2-methylpyrimidine diphosphate + 4-Methyl-5-(2-phosphooxyethyl)thiazole => Thiamin monophosphate. 4-Amino-5-hydroxymethyl-2-methylpyrimidine diphosphate + 4-Methyl-5-(2-phosphooxyethyl)thiazole <=> Diphosphate + Thiamin monophosphate (R03223, EC 2.5.1.3). Catalysed by thiamine-phosphate diphosphorylase / hydroxyethylthiazole kinase: THI6.
* Thiamin diphosphate => Thiamin triphosphate. Thiamin diphosphate + ADP <=> Thiamin triphosphate + AMP (R11319, EC 2.7.4.3). Catalysed by adenylate kinase: ADK1 (19253072).
* [Enzyme]-cysteine + L-Cysteine => [Enzyme]-S-sulfanylcysteine. [Enzyme]-cysteine + L-Cysteine <=> [Enzyme]-S-sulfanylcysteine + L-Alanine (R07460, EC 2.8.1.7). Catalysed by cysteine desulfurase: NFS1_1 (19245410).
